NAD(+) biosynthesis in Massilia arenae

Class: Cofactor biosynthesis. Proteins placed by automatic annotation (unreviewed entries).

Sub-pathway: iminoaspartate from L-aspartate (oxidase route)
Step 1 of 1: L-aspartate oxidase (EC 1.4.3.16). Genes: nadB (FVD38_14135, A0A5C7G2Y8)
  L-aspartate + O2 = iminosuccinate + H2O2 [RHEA:25876]

Sub-pathway: nicotinate D-ribonucleotide from nicotinate
Step 1 of 1: nicotinate phosphoribosyltransferase (EC 6.3.4.21). Genes: pncB (FVD38_16785, A0A5C7G293)
  5-phospho-alpha-D-ribose 1-diphosphate + nicotinate + ATP + H2O = nicotinate beta-D-ribonucleotide + ADP + phosphate + diphosphate [RHEA:36163]

Sub-pathway: deamido-NAD(+) from nicotinate D-ribonucleotide
Step 1 of 1: nicotinate-nucleotide adenylyltransferase (EC 2.7.7.18). Genes: nadD (FVD38_18515, A0A5C7G1Y4)
  nicotinate beta-D-ribonucleotide + ATP + H(+) = deamido-NAD(+) + diphosphate [RHEA:22860]

Sub-pathway: NAD(+) from deamido-NAD(+) (L-Gln route)
Step 1 of 1: NAD(+) synthase (glutamine-hydrolyzing) (EC 6.3.5.1). Genes: nadE (FVD38_20680, A0A5C7FRB4)
  deamido-NAD(+) + L-glutamine + ATP + H2O = L-glutamate + AMP + diphosphate + NAD(+) + H(+) [RHEA:24384]

Sub-pathway: quinolinate from L-kynurenine
Step 2 of 3: kynureninase (EC 3.7.1.3). Genes: kynU (FVD38_10835, A0A5C7G3U1)
  L-kynurenine + H2O = anthranilate + L-alanine + H(+) [RHEA:16813]
  3-hydroxy-L-kynurenine + H2O = 3-hydroxyanthranilate + L-alanine + H(+) [RHEA:25143]

Sub-pathway: quinolinate from iminoaspartate
Step 1 of 1: quinolinate synthase (EC 2.5.1.72). Genes: nadA (FVD38_14180, A0A5C7G4W3)
  iminosuccinate + dihydroxyacetone phosphate = quinolinate + phosphate + 2 H2O + H(+) [RHEA:25888]

Not placed at a step:
Other members. Genes: FVD38_14175 (A0A5C7FSQ9)
